A KEGG organism pathway
Organism: Leptotrichia trevisanii (Prokaryotes > Bacteria > Fusobacteriota > Leptotrichia)
Genes are placed on KEGG's reference pathway by orthology. The organism may not use every step.
Only part of this genome's gene assignments is listed here.

Reactions:
- Oxaloacetate + Propanoyl-CoA <=> 2-Methylcitrate. 2-Methylcitrate + CoA <=> Propanoyl-CoA + Oxaloacetate + H2O (R00931, EC 2.3.3.5). Catalysed by 2-methylcitrate synthase: JMUB4039_1560.
- (Z)-But-2-ene-1,2,3-tricarboxylate <=> (2S,3R)-3-Hydroxybutane-1,2,3-tricarboxylate. (2S,3R)-3-Hydroxybutane-1,2,3-tricarboxylate <=> (Z)-But-2-ene-1,2,3-tricarboxylate + H2O (R04425, EC 4.2.1.99). Catalysed by aconitate hydratase A / 2-methylisocitrate dehydratase: JMUB4039_1562.
- Propanoyl phosphate <=> Propanoyl-CoA. Propanoyl-CoA + Orthophosphate <=> Propanoyl phosphate + CoA (R00921, EC 2.3.1.8). Catalysed by phosphate acetyltransferase: JMUB4039_2221.
- 2-Oxobutanoate <=> Propanoyl-CoA. 2-Oxobutanoate + CoA <=> Propanoyl-CoA + Formate (R06987, EC 2.3.1.54). Catalysed by formate C-acetyltransferase: pflB (JMUB4039_2043).
- Enzyme N6-(dihydrolipoyl)lysine => Enzyme N6-(lipoyl)lysine. Enzyme N6-(dihydrolipoyl)lysine + NAD+ <=> Enzyme N6-(lipoyl)lysine + NADH + H+ (R07618, EC 1.8.1.4). Catalysed by dihydrolipoyl dehydrogenase: lpdA (JMUB4039_0651).
- Propanoate <=> Propanoyl phosphate. ATP + Propanoate <=> ADP + Propanoyl phosphate (R01353, EC 2.7.2.1). Catalysed by acetate kinase: JMUB4039_2220.
- Acetyl-CoA => Malonyl-CoA. ATP + Acetyl-CoA + HCO3- <=> ADP + Orthophosphate + Malonyl-CoA (R00742, EC 6.4.1.2). Catalysed by acetyl-CoA carboxylase, biotin carboxylase subunit: JMUB4039_0438, JMUB4039_2052; acetyl-CoA carboxylase carboxyl transferase subunit alpha: JMUB4039_1931; acetyl-CoA carboxylase carboxyl transferase subunit beta: JMUB4039_1932; acetyl-CoA carboxylase biotin carboxyl carrier protein: JMUB4039_0614.
- Hydroxyacetone => Propane-1,2-diol. Propane-1,2-diol + NAD+ <=> Hydroxyacetone + NADH + H+ (R10717, EC 1.1.1.6). Catalysed by glycerol dehydrogenase: JMUB4039_1635.
- Propane-1,2-diol <=> (S)-Lactaldehyde. Propane-1,2-diol + NAD+ <=> (S)-Lactaldehyde + NADH + H+ (R02257, EC 1.1.1.77). Catalysed by lactaldehyde reductase: JMUB4039_0597.
- (S)-Lactaldehyde <=> Methylglyoxal. (S)-Lactaldehyde + NAD+ <=> Methylglyoxal + NADH + H+ (R10715, EC 1.1.1.6). Catalysed by glycerol dehydrogenase: JMUB4039_1635.

This pathway is Propanoate metabolism - Leptotrichia trevisanii.
KEGG pathway lte00640
Class: Metabolism > Carbohydrate metabolism
